GABA shunt II

Organism: Hordeum vulgare subsp. vulgare
Source: BarleyCyc enzyme list, placed on PMN pathways by enzyme name (computationally predicted pathway/genome database)
The source copy stores no step order; order and directions below are inferred from shared metabolites.

Reactions in order:
1. L-glutamate + H+ => 4-aminobutanoate + CO2 (EC 4.1.1.15; GLUTDECARBOX-RXN)
   enzyme: glutamate decarboxylase A, encoded by HORVU.MOREX.r3.4HG0393690, HORVU.MOREX.r3.3HG0326050, HORVU.MOREX.r3.2HG0171720, HORVU.MOREX.r3.2HG0171750, HORVU.MOREX.r3.4HG0338100, HORVU.MOREX.r3.3HG0221300
[4-aminobutanoate degradation I]
2. 4-aminobutanoate + 2-oxoglutarate => succinate semialdehyde + L-glutamate (EC 2.6.1.19; GABATRANSAM-RXN)
   enzyme: 4-aminobutyrate aminotransferase, encoded by HORVU.MOREX.r3.7HG0711940, HORVU.MOREX.r3.2HG0190680
3. succinate semialdehyde + H2O + NAD+ => succinate + NADH + 2 H+ (EC 1.2.1.24; SUCCINATE-SEMIALDEHYDE-DEHYDROGENASE-RXN)
   enzyme: succinate semialdehyde dehydrogenase (NAD+), encoded by HORVU.MOREX.r3.6HG0570900
4. 2 L-glutamate + 2 oxidized ferredoxin [iron-sulfur] cluster <=> 2-oxoglutarate + L-glutamine + 2 reduced ferredoxin [iron-sulfur] cluster + 2 H+ (EC 1.4.7.1; GLUTAMATE-SYNTHASE-FERREDOXIN-RXN)
   enzyme: glutamate synthase (ferredoxin), encoded by HORVU.MOREX.r3.2HG0117030

Genes (10): HORVU.MOREX.r3.4HG0393690, HORVU.MOREX.r3.3HG0326050, HORVU.MOREX.r3.2HG0171720, HORVU.MOREX.r3.2HG0171750, HORVU.MOREX.r3.4HG0338100, HORVU.MOREX.r3.3HG0221300, HORVU.MOREX.r3.7HG0711940, HORVU.MOREX.r3.2HG0190680, HORVU.MOREX.r3.6HG0570900, HORVU.MOREX.r3.2HG0117030

Identifier: PWY-8346
Pathway class: 4-Aminobutanoate Degradation; L-glutamate Degradation
Sub-pathways: 4-aminobutanoate degradation I
Expected taxonomic range: Viridiplantae; Cyanobacteriota
